One subsystem of AGORA2 Johnsonella ignava ATCC 51276, a genome-scale metabolic model of Johnsonella ignava ATCC 51276, version 2.01: 126 reactions and 104 genes.
Reactions are grouped by the subsystem they have in other AGORA2 strains.

reaction | equation | compartment | EC | gene rule | PMID
Demand for ATP, Cytosolic | ATP + Water => ADP + proton + hydrogenphosphate | cytoplasm | - | - | -
DNA replication | => DNA replication | cytoplasm | - | HMPREF9333_RS01315 and HMPREF9333_RS10460 and unknown gene and (HMPREF9333_RS03670 or HMPREF9333_RS10485) and HMPREF9333_RS04935 and HMPREF9333_RS02485 and HMPREF9333_RS02680 and unknown gene and (HMPREF9333_RS03320 or HMPREF9333_RS01580) and HMPREF9333_RS04460 and HMPREF9333_RS02845 and (HMPREF9333_RS10480 or HMPREF9333_RS03665) and HMPREF9333_RS11580 and unknown gene and HMPREF9333_RS02515 and unknown gene and HMPREF9333_RS05915 and HMPREF9333_RS04680 and HMPREF9333_RS10465 and HMPREF9333_RS02850 and HMPREF9333_RS00925 and (HMPREF9333_RS08200 or HMPREF9333_RS00075 or HMPREF9333_RS12605) and HMPREF9333_RS09650 | -
Protein biosynthesis | => Protein biosynthesis | cytoplasm | - | HMPREF9333_RS02520 and HMPREF9333_RS08120 and HMPREF9333_RS03190 and HMPREF9333_RS02510 and HMPREF9333_RS01390 and HMPREF9333_RS05715 and unknown gene and HMPREF9333_RS01035 and HMPREF9333_RS08095 and HMPREF9333_RS02070 and HMPREF9333_RS01430 and HMPREF9333_RS08510 and HMPREF9333_RS01425 and HMPREF9333_RS01475 and HMPREF9333_RS03895 and HMPREF9333_RS02075 and HMPREF9333_RS01460 and HMPREF9333_RS03195 and HMPREF9333_RS05580 and HMPREF9333_RS01450 and HMPREF9333_RS01025 and HMPREF9333_RS05710 and HMPREF9333_RS01445 and unknown gene and HMPREF9333_RS03345 and HMPREF9333_RS01455 and HMPREF9333_RS03435 and HMPREF9333_RS04530 and HMPREF9333_RS05145 and HMPREF9333_RS00465 and HMPREF9333_RS00460 and HMPREF9333_RS05690 and HMPREF9333_RS08090 and HMPREF9333_RS03715 and HMPREF9333_RS01410 and HMPREF9333_RS02640 and HMPREF9333_RS01415 and HMPREF9333_RS08100 and HMPREF9333_RS02870 and HMPREF9333_RS02625 and HMPREF9333_RS01400 and HMPREF9333_RS02455 and HMPREF9333_RS07010 and HMPREF9333_RS01385 and HMPREF9333_RS01480 and HMPREF9333_RS04670 and unknown genes and HMPREF9333_RS07165 and HMPREF9333_RS07260 and HMPREF9333_RS01380 and HMPREF9333_RS03775 and HMPREF9333_RS01440 and HMPREF9333_RS01405 and HMPREF9333_RS01395 and HMPREF9333_RS08545 and HMPREF9333_RS01435 and HMPREF9333_RS01420 and HMPREF9333_RS01340 and HMPREF9333_RS00575 and HMPREF9333_RS02815 and HMPREF9333_RS07265 and HMPREF9333_RS04920 and HMPREF9333_RS09660 and HMPREF9333_RS01465 and unknown gene and HMPREF9333_RS01350 and HMPREF9333_RS02405 and HMPREF9333_RS01470 and HMPREF9333_RS01335 and HMPREF9333_RS04555 and HMPREF9333_RS04450 and unknown genes and HMPREF9333_RS01345 and HMPREF9333_RS01325 and HMPREF9333_RS10450 | -
RNA transcription | => RNA transcription | cytoplasm | - | HMPREF9333_RS02675 and HMPREF9333_RS05725 and unknown gene and HMPREF9333_RS03790 and unknown gene and HMPREF9333_RS01330 and (HMPREF9333_RS09645 or HMPREF9333_RS09690) and unknown gene and HMPREF9333_RS05295 and HMPREF9333_RS10445 and HMPREF9333_RS05730 and HMPREF9333_RS06660 and unknown gene | -
Boundary reactions, cytoplasm, leaves the system: 4-Hydroxy-benzyl alcohol; 5-deoxyribose; Ubiquinol-8.
Boundary reactions, cytoplasm, both ways: 4,5-dihydroxy-2,3-pentanedione; Produced biomass; Peptidoglycan polymer (n-1 subunits).
Boundary reactions, extracellular, both ways: 1,2-Diacyl-sn-glycerol (dioctadecanoyl, n-C18:0); meso-2,6-Diaminoheptanedioate; trans-4-hydroxy-L-proline; L-cysteate(1-); Acetate; N-acetyl-D-glucosamine; Adenosylcobalamin; L-alanine; L-alanyl-L-aspartate; L-alanyl-L-glutamine; L-alanyl-L-glutamate; L-alanylglycine; L-alanyl-L-histidine; L-alanyl-L-leucine; L-alanyl-L-threonine; L-arabinose; Arbutin; Arsenobetaine; L-aspartate; Biotin; butanesulfonate; calcium(2+); Cob(I)alamin; Cob(II)alamin; Cadmium; L-cysteinylglycine; Citrate; Chloride; Carbon dioxide; Co2+; Cu2+; 2-deoxy-D-ribose; ethanesulfonate; Fe2+; Fe3+; Folate; Formate; D-Fructose; D-Galactose; galactitol; D-Glucosamine; D-glucose; L-glutamate; Glycine; Glycyl-L-asparagine; Glycyl-L-aspartate; glycine betaine; Glycerol 3-phosphate; Gly-Cys; Glycyl-L-glutamine; Glycyl-L-glutamate; Glycylleucine; Glycyl-L-methionine; Glycylphenylalanine; Glycylproline; Glycyl-L-tyrosine; proton; Water; hexanesulfonate; Hg2+; L-histidine; Hypoxanthine; L-isoleucine; Indole; Isethionic acid; potassium; L-lactate; L-leucine; L-lysine; Maltose; D-Mannose; D-Methionine; L-methionine; L-methionyl-L-alanine; L-methionine-R-sulfoxide; L-Methionine Sulfoxide; magnesium; Mn2+; D-Mannitol; 3-(n-Morpholino)Propanesulfonic Acid; Menaquinone 7; methanesulfonate; Sodium; Nicotinate; Ammonium; Nitrate; O2; octadecanoate (n-C18:0); Ornithine; Lead; L-phenylalanine; Protoheme; hydrogenphosphate; (R)-Pantothenate; L-proline; Putrescine; Ubiquinone-8; D-ribose; Riboflavin; Salicin; D-glucitol; L-serine; Siroheme; sulfate; Spermidine; Succinate; Sucrose; sulfoacetate; Taurine; Thiamin; Thymidine; Trehalose; L-tryptophan; L-tyrosine; L-valine; Zinc.

Subsystem: Exchange/demand reaction